Organism: Homo sapiens

Predicted complexes listed under this subunit:
1. ZNF500, ZNF26, [this subunit] [hu.MAP]
2. ZNF444, [this subunit], ZNF446 [hu.MAP2]
3. ZNF263, ZNF500, ZNF26, [this subunit] [hu.MAP]

Subunit: ZNF397